Fe-Mo cofactor biosynthesis in Tolumonas osonensis

Class: Cofactor biosynthesis. Proteins placed by automatic annotation (unreviewed entries).

Other members. Genes: HNR75_000104 (A0A841G8L3), HNR75_000156 (A0A841GGB1), HNR75_000105 (A0A841GH77)
